Organism: Mus musculus (translated from human by orthology)

Regulation collected from pathway and interaction resources:
1. Ar (Androgen receptor) activates (majority of sources) or inhibits [this gene product] [HINT, HPRD, IntAct, Lit-BM-17, SPIKE, Wang; PMID 14638683, 17011549, 17707232, 19345326, 15542435, 25241761, 1370633, 1712248]
2. Serpina5 (Plasma serine protease inhibitor) inhibits [this gene product] [HPRD, SPIKE, Wang; PMID 10209959, 7509746, 8665956, 8732755, 9368023, 16189514]
3. A2m (Alpha-2-macroglobulin-P) inhibits [this gene product] [BioGRID, HPRD, Lit-BM-17, Wang; PMID 1702714, 8583572, 25241761]
4. A3KG93 activates [this gene product] [SPIKE, Wang; PMID 17707232]
5. Foxp1 acts on [this gene product] [SPIKE; PMID 18640093]
6. Serpine1 inhibits [this gene product] [HPRD, Wang; PMID 10209959]
7. Signalling regulators without a cited paper, each inhibits [this gene product]: Appl1, Casp8, Ccnd1, Cdkn2b, Cebpa, Cmtm2a, Cmtm2b, Cmtm3, Ctdsp1, Ctdsp2, Flna, Foxo1, Hdac1, Hdac7, Hnrnpa1, Hoxb13, Kat7, Lats2, Mdm2, Nr2c1, Nr2c2, Pa2g4, Patz1, Pias4, Ptk2b, Rel, Rxra, Rxrb, Rxrg, Tcf4, Tgif1, Uba3, Znf318 [Wang]
8. Signalling regulators without a cited paper, each activates [this gene product]: Brca1, Carm1, Cdk6, Ctnnb1, Egr1, Elane, Esr2, Fhl2, Fkbp4, Foxa1, Ghrh, Gsn, Hip1, Il4, Jun, Kat5, Kdm3a, Kdm4c, Klk1, Klk1b1, [this gene product], Klk1b16, Klk1b21, Klk1b22, Klk1b24, Klk1b26, Klk1b27, Klk1b3, Klk1b4, Klk1b5, Klk1b8, Klk1b9, Mak, Med1, Myo6, Ncoa1, Ncoa2, Ncoa4, Ncoa6, Nono, Nrip1, Pawr, Pelp1, Pias1, Pias3, Pou2f1, Prdx1, Prkdc, Ranbp9, Rps6ka3, Runx2, Smarca2, Smarcc1, Smarce1, Spdef, Svil, Tgfb1i1, Tmf1, Trim24, Ube3a, Vav3, Xrcc5, Xrcc6 [Wang]; Insr, Ntrk1, Ntrk2, Ntrk3 [KEGG]
9. Signalling regulators without a cited paper, each activates (majority of sources) or inhibits [this gene product]: Src [Wang]
10. Ar (Androgen receptor) activates (majority of sources) or inhibits [this gene product] [DoRothEA-A, DoRothEA-reviews, ExTRI, GEREDB, GOA, HTRI, HTRIdb, IntAct, KEGG, KEGG-MEDICUS, NTNU.Curated, RegNetwork, SIGNOR, TFactS, TRED, TRRUST, DoRothEA confidence A; PMID 10075669, 10547578, 10625666, 10898343, 11006269, 11034093, 11059779, 11238180, 11299734, 11377978, 11504717, 11532861, 11571582, 11867260, 11894840, 11994312, 12111703, 12114445, 12376473, 12376534, 12463425, 12539223, 12648523, 12651911, 12670590, 12782640, 12917209, 12958311, 1370633, 14517289, 14715080, 14729601, 14767470, 15131260, 15368351, 15514031, 15543614, 15557561, 15640095, 15640443, 15833875, 15923603, 16020662, 16081584, 16137620, 16140973, 16275987, 16342680, 16373397, 16425097, 16434977, 16452400, 16508948, 16724108, 16751804, 16914734, 17011549, 17075604, 17094454, 17426252, 17433535, 17534890, 17566103, 17653089, 18092350, 18640093, 18758709, 18780293, 18829551, 19013180, 19274665, 19389135, 20069563, 20103546, 20181722, 20568894, 20688158, 20709811, 21308712, 21541973, 21780100, 21885566, 21981678, 22155408, 22179832, 22245379, 22473899, 22597536, 22654108, 22695118, 23662037, 23667504, 23884959, 24307657, 7514587, 7686046, 8626436, 9044850, 9052414, 9211894, 9241247, 9316650, 9719026, 24937452]
11. Sp1 induces transcription of [this gene product] [DoRothEA-A, ExTRI, HTRI, HTRIdb, NTNU.Curated, SIGNOR, TRRUST, DoRothEA confidence A; PMID 14726517, 15661808, 15708372, 23662037, 8526898, 9154804]
12. Nkx3-1 (Homeobox protein Nkx-3.1) represses transcription of [this gene product] [ExTRI, GOA, TRRUST, DoRothEA confidence D; PMID 16201967, 17483333, 18360715, 22155408]
13. Spdef (SAM pointed domain-containing Ets transcription factor) induces transcription of [this gene product] [ExTRI, TRRUST, DoRothEA confidence D; PMID 10625666, 16237704, 17483333]
14. Tp53 (Cellular tumor antigen p53) represses transcription of [this gene product] [ExTRI, RegNetwork, TFactS, TRED, DoRothEA confidence A; PMID 11504717, 11791186, 15540784]
15. Cebpa (CCAAT/enhancer-binding protein alpha) represses transcription of [this gene product] [ExTRI, NTNU.Curated; PMID 16455820, 16774685]
16. Hif1a (Hypoxia-inducible factor 1-alpha) induces transcription of [this gene product] [ExTRI, TFactS, TFe, TRRUST, DoRothEA confidence A; PMID 17426252, 23884959]
17. Jun (Transcription factor Jun) inhibits (majority of sources) or activates [this gene product] [ExTRI, NTNU.Curated; PMID 9211894, 9867253]
18. Kat5 (Histone acetyltransferase KAT5) induces transcription of [this gene product] [ExTRI, NTNU.Curated; PMID 11994312, 12717424]
19. Nfkb1 (Nuclear factor NF-kappa-B p105 subunit) activates (majority of sources) or inhibits [this gene product] [DoRothEA-A, RegNetwork, SIGNOR, TFactS, TRED, TRRUST, DoRothEA confidence A; PMID 11909978, 15517885]
20. Rela (Transcription factor p65) activates (majority of sources) or inhibits [this gene product] [TFactS, TRRUST, DoRothEA confidence A; PMID 11909978, 15517885]
21. Aatf (Protein AATF) induces transcription of [this gene product] [SIGNOR, TRRUST; PMID 23146908]
22. Btg2 (Protein BTG2) represses transcription of [this gene product] [SIGNOR, TRRUST; PMID 21172304]
23. Creb1 (Cyclic AMP-responsive element-binding protein 1) induces transcription of [this gene product] [ExTRI, NTNU.Curated; PMID 15691881]
24. Ctnnb1 (Catenin beta-1) induces transcription of [this gene product] [TFactS; PMID 12782598]
25. Egr1 (Early growth response protein 1) represses transcription of [this gene product] [PAZAR, TRRUST, DoRothEA confidence D; PMID 15517885]
26. Ep300 (Histone acetyltransferase p300) induces transcription of [this gene product] [TRRUST; PMID 23884959]
27. Esrra (Steroid hormone receptor ERR1) induces transcription of [this gene product] [ExTRI, NTNU.Curated; PMID 18697814]
28. Foxp1 represses transcription of [this gene product] [ExTRI, SIGNOR, TFe, TRRUST, DoRothEA confidence A; PMID 18640093]
29. Fus (RNA-binding protein FUS) induces transcription of [this gene product] [TRRUST; PMID 21909421]
30. Gata3 (Trans-acting T-cell-specific transcription factor GATA-3) induces transcription of [this gene product] [ExTRI, GEREDB, NTNU.Curated, PAZAR, TRRUST, DoRothEA confidence D; PMID 19232384]
31. Hdac1 (Histone deacetylase 1) represses transcription of [this gene product] [SIGNOR; PMID 11994312]
32. Ncoa4 induces transcription of [this gene product] [SIGNOR, TRRUST; PMID 18649734]
33. Nfia (Nuclear factor 1 A-type) induces transcription of [this gene product] [ExTRI, NTNU.Curated; PMID 8526898]
34. Pa2g4 (Proliferation-associated protein 2G4) represses transcription of [this gene product] [SIGNOR, TRRUST, DoRothEA confidence D; PMID 16254079]
35. Pgr (Progesterone receptor) induces transcription of [this gene product] [HOCOMOCO, RegNetwork, TRED, TRRUST, DoRothEA confidence A; PMID 9052414]
36. Rel induces transcription of [this gene product] [TRRUST, DoRothEA confidence D; PMID 17011549]
37. Rreb1 (Ras-responsive element-binding protein 1) represses transcription of [this gene product] [DoRothEA-A, ExTRI, HTRI, HTRIdb, NTNU.Curated, SIGNOR, TRRUST, DoRothEA confidence A; PMID 17550981]
38. Runx1 induces transcription of [this gene product] [DoRothEA-A, ExTRI, HTRI, HTRIdb, TRRUST, DoRothEA confidence A; PMID 16237704]
39. Runx2 (Runt-related transcription factor 2) induces transcription of [this gene product] [ExTRI, NTNU.Curated, TRRUST, DoRothEA confidence D; PMID 16237704]
40. Sin3a (Paired amphipathic helix protein Sin3a) represses transcription of [this gene product] [SIGNOR, TRRUST; PMID 16254079]
41. Sp3 (Transcription factor Sp3) induces transcription of [this gene product] [DoRothEA-A, ExTRI, HTRI, HTRIdb, RegNetwork, SIGNOR, TRED, TRRUST, DoRothEA confidence A; PMID 15708372]
42. Srcap induces transcription of [this gene product] [SIGNOR, TRRUST, DoRothEA confidence D; PMID 20432434]
43. Trps1 induces transcription of [this gene product] [ExTRI, TRRUST, DoRothEA confidence D; PMID 14680804]
44. Wt1 induces transcription of [this gene product] [ExTRI, TRRUST, DoRothEA confidence D; PMID 18631392]
45. Yy1 (Transcriptional repressor protein YY1) induces transcription of [this gene product] [ExTRI, NTNU.Curated; PMID 19668226]
46. Transcription factors without a cited paper, each regulates transcription of [this gene product]: Foxa1 [PAZAR, TFe, DoRothEA confidence A]
47. Binding partners, no direction known: Serpinb6 [BioGRID, HPRD, SPIKE; PMID 11745444, 10463585, 16189514]

Target: Klk1b11
Identifier: P15946
Protein name: Kallikrein 1-related peptidase b11